Xylan degradation in Halalkalibacter okhensis

Class: Glycan degradation. Proteins placed by automatic annotation (unreviewed entries).

Other members. Genes: LQ50_08745 (A0A0B0IH01)
